Organism: Lysinibacillus macroides. Proteins placed by automatic annotation (unreviewed entries).

Sub-pathway: NH(3) and pyruvate from L-alanine
Step 1 of 1: alanine dehydrogenase (EC 1.4.1.1). Genes: ADM90_18960 (A0A0N0CV76), ADM90_00955 (A0A0N0UXE6)
  L-alanine + NAD(+) + H2O = pyruvate + NH4(+) + NADH + H(+) [RHEA:18405]

Pathway: L-alanine degradation via dehydrogenase pathway (amino-acid degradation) in Lysinibacillus macroides.
